Cysteine Metabolism in Donghicola eburneus DSM 29127
Subsystem of EMBL GEMs Donghicola eburneus DSM 29127, a genome-scale metabolic model of Donghicola eburneus DSM 29127. It holds 9 reactions and 18 genes.
The model file names no subsystems; reactions are grouped by the subsystem or pathway that their identifiers have in BiGG, VMH, KEGG or MetaCyc, so a group may be only a fragment of its pathway.

- Cys-Gly + H2O => L-Cysteine + Glycine in the cytosol. Alanyl aminopeptidase (cys-gly) (EC 3.4.13.18), encoded by WP_072707009.1 or WP_072708449.1 or WP_092463876.1.
- ATP + GTP + H2O + Sulfate => Adenosine 5'-phosphosulfate + GDP + Phosphate + Diphosphate in the cytosol. Sulfate adenyltransferase (EC 2.7.7.4), encoded by WP_092464012.1 or (WP_072703342.1 and WP_072707248.1).
- Adenosine 5'-phosphosulfate + ATP => ADP + H+ + 3'-Phosphoadenylyl sulfate in the cytosol. Adenylyl-sulfate kinase (EC 2.7.1.25), encoded by WP_092465407.1.
- 3'-Phosphoadenylyl sulfate + Reduced thioredoxin => 2 H+ + Adenosine 3',5'-bisphosphate + Sulfite + Oxidized thioredoxin in the cytosol. Phosphoadenylyl-sulfate reductase (thioredoxin) (EC 1.8.4.8), encoded by WP_072708953.1 or WP_083595709.1 or WP_092464467.1.
- H2O + Adenosine 3',5'-bisphosphate => AMP + Phosphate in the cytosol. 3',5'-bisphosphate nucleotidase (EC 3.1.3.7), encoded by WP_072706878.1 or WP_072708714.1.
- Glutaredoxin (reduced) + 3'-Phosphoadenylyl sulfate => Glutaredoxin (oxidized) + 2 H+ + Adenosine 3',5'-bisphosphate + Sulfite in the cytosol. Phosphoadenylyl-sulfate reductase (glutaredoxin) (EC 1.8.4.8), encoded by WP_072708768.1.
- Acetyl-CoA + L-Serine <=> O-Acetyl-L-serine + CoA in the cytosol. Serine O-acetyltransferase (EC 2.3.1.30), encoded by WP_072706569.1 or WP_092465412.1.
- O-Acetyl-L-serine + Hydrogen sulfide => Acetate + L-Cysteine + H+ in the cytosol. Cysteine synthase (EC 2.5.1.65), encoded by WP_072706387.1 or WP_092463632.1.
- O-Acetyl-L-serine + Thiosulfate => Acetate + S-Sulfo-L-cysteine in the cytosol. O-acetyl-L-serine sulfhydrylase (EC 2.5.1.47), encoded by WP_072708344.1.

Genes: WP_092465407.1, WP_072707009.1, WP_072708449.1, WP_092463876.1, WP_072706878.1, WP_072708714.1, WP_072706387.1, WP_092463632.1, WP_072708953.1, WP_083595709.1, WP_092464467.1, WP_072708768.1, WP_092464012.1, WP_072703342.1, WP_072707248.1, WP_072706569.1, WP_092465412.1, WP_072708344.1